Ubiquinone biosynthesis in Acrocephalus arundinaceus

Class: Cofactor biosynthesis. Proteins placed by automatic annotation (unreviewed entries).

Member: 4-hydroxybenzoate polyprenyltransferase (EC 2.5.1.39). Genes: Ubiad1 (ACRARU_R08455, A0A7K7PLP4)
  all-trans-decaprenyl diphosphate + 4-hydroxybenzoate = 4-hydroxy-3-(all-trans-decaprenyl)benzoate + diphosphate [RHEA:44564]
  menadiol + (2E,6E,10E)-geranylgeranyl diphosphate = menaquinol-4 + diphosphate [RHEA:74083]
Other members. Genes: Coq8a (ACRARU_R04879, A0A7K7P214), Coq9 (ACRARU_R01620, A0A7K7P5V7)
